Sesquiterpenoid and triterpenoid biosynthesis - Rugositalea oryzae
KEGG pathway rhz00909
Organism: Rugositalea oryzae (Prokaryotes > Bacteria > Alphaproteobacteria > Rugositalea)
Genes are placed on KEGG's reference pathway by orthology. The organism may not use every step.
Class: Metabolism > Metabolism of terpenoids and polyketides

[Reactions]
  Squalene <=> Diploptene (R07322, EC 5.4.99.17). Catalysed by squalene-hopene/tetraprenyl-beta-curcumene cyclase: RHPLAN_23310.
  Squalene => Diplopterol. Squalene + H2O <=> Diplopterol (R07323, EC 4.2.1.129). Catalysed by squalene-hopene/tetraprenyl-beta-curcumene cyclase: RHPLAN_23310.
